Organism: Hyphomicrobium album. Proteins placed by automatic annotation (unreviewed entries).

Member: enoyl-[acyl-carrier-protein] reductase (NADH) (EC 1.3.1.9). Genes: fabI (GIW81_06080, A0A6I3KJJ0), GIW81_09610 (A0A6I3KL07), fabI (GIW81_15965, A0A6I3KQM6)
  a 2,3-saturated acyl-[ACP] + NAD(+) = a (2E)-enoyl-[ACP] + NADH + H(+) [RHEA:10240]
Member: beta-ketoacyl-[acyl-carrier-protein] synthase III (EC 2.3.1.180). Genes: fabH (GIW81_04770, A0A6I3KDR2)
  malonyl-[ACP] + acetyl-CoA + H(+) = 3-oxobutanoyl-[ACP] + CO2 + CoA [RHEA:12080]
Member: 3-hydroxyacyl-[acyl-carrier-protein] dehydratase (EC 4.2.1.59). Genes: fabA (GIW81_09600, A0A6I3KHT1)
  a (3R)-hydroxyacyl-[ACP] = a (2E)-enoyl-[ACP] + H2O [RHEA:13097]
Member: 3-oxoacyl-[acyl-carrier-protein] reductase (EC 1.1.1.100). Genes: fabG (GIW81_01885, A0A6I3KGH1)
  a (3R)-hydroxyacyl-[ACP] + NADP(+) = a 3-oxoacyl-[ACP] + NADPH + H(+) [RHEA:17397]
Member: beta-ketoacyl-[acyl-carrier-protein] synthase I (EC 2.3.1.41); beta-ketoacyl-[acyl-carrier-protein] synthase II (EC 2.3.1.179). Genes: fabF (GIW81_01875, A0A6I3KET4)
  a fatty acyl-[ACP] + malonyl-[ACP] + H(+) = a 3-oxoacyl-[ACP] + holo-[ACP] + CO2 [RHEA:22836]
  (9Z)-hexadecenoyl-[ACP] + malonyl-[ACP] + H(+) = 3-oxo-(11Z)-octadecenoyl-[ACP] + holo-[ACP] + CO2 [RHEA:55040]
Other members. Genes: acpP (GIW81_01880, A0A6I3KFK6), accB (GIW81_06560, A0A6I3KJR9)

Pathway: fatty acid biosynthesis (lipid metabolism) in Hyphomicrobium album.
